Photosynthesis > calvin cycle > ribulose-1,5-bisphosphat carboxylase/oxygenase (RuBisCo) activity > RuBisCo assembly
Arabidopsis thaliana, MapMan bin assignment (MapMan store resource 532)

Identifier: 1.2.1.2
Parent bin: Photosynthesis > calvin cycle > ribulose-1,5-bisphosphat carboxylase/oxygenase (RuBisCo) activity
Child terms with annotated genes: Photosynthesis > calvin cycle > ribulose-1,5-bisphosphat carboxylase/oxygenase (RuBisCo) activity > RuBisCo assembly > CPN60 chaperonin heterodimer (6); Photosynthesis > calvin cycle > ribulose-1,5-bisphosphat carboxylase/oxygenase (RuBisCo) activity > RuBisCo assembly > auxiliary co-chaperone (CPN20) (1); Photosynthesis > calvin cycle > ribulose-1,5-bisphosphat carboxylase/oxygenase (RuBisCo) activity > RuBisCo assembly > auxiliary co-chaperone (CPN10) (2); Photosynthesis > calvin cycle > ribulose-1,5-bisphosphat carboxylase/oxygenase (RuBisCo) activity > RuBisCo assembly > assembly factor (RbcX) (2); Photosynthesis > calvin cycle > ribulose-1,5-bisphosphat carboxylase/oxygenase (RuBisCo) activity > RuBisCo assembly > assembly factor (RAF1) (2); Photosynthesis > calvin cycle > ribulose-1,5-bisphosphat carboxylase/oxygenase (RuBisCo) activity > RuBisCo assembly > assembly factor (RAF2) (1); Photosynthesis > calvin cycle > ribulose-1,5-bisphosphat carboxylase/oxygenase (RuBisCo) activity > RuBisCo assembly > assembly factor (BSD2) (1)

Photosynthesis > calvin cycle > ribulose-1,5-bisphosphat carboxylase/oxygenase (RuBisCo) activity > RuBisCo assembly > CPN60 chaperonin heterodimer (6):
- CPN60B (chaperonin 60 beta)
- Cpn60beta4 (TCP-1/cpn60 chaperonin family protein)
- CPN60A (chaperonin-60alpha)
- Cpn60beta2 (TCP-1/cpn60 chaperonin family protein)
- Cpn60alpha2 (TCP-1/cpn60 chaperonin family protein)
- Cpn60beta3 (TCP-1/cpn60 chaperonin family protein)

Photosynthesis > calvin cycle > ribulose-1,5-bisphosphat carboxylase/oxygenase (RuBisCo) activity > RuBisCo assembly > auxiliary co-chaperone (CPN20) (1):
- CPN20 (chaperonin 20)

Photosynthesis > calvin cycle > ribulose-1,5-bisphosphat carboxylase/oxygenase (RuBisCo) activity > RuBisCo assembly > auxiliary co-chaperone (CPN10) (2):
AT3G60210, CHL-CPN10

Photosynthesis > calvin cycle > ribulose-1,5-bisphosphat carboxylase/oxygenase (RuBisCo) activity > RuBisCo assembly > assembly factor (RbcX) (2):
RbcX1, RbcX2

Photosynthesis > calvin cycle > ribulose-1,5-bisphosphat carboxylase/oxygenase (RuBisCo) activity > RuBisCo assembly > assembly factor (RAF1) (2):
AT3G04550, AT5G28500

Photosynthesis > calvin cycle > ribulose-1,5-bisphosphat carboxylase/oxygenase (RuBisCo) activity > RuBisCo assembly > assembly factor (RAF2) (1):
- AT5G51110 (Transcriptional coactivator/pterin dehydratase)

Photosynthesis > calvin cycle > ribulose-1,5-bisphosphat carboxylase/oxygenase (RuBisCo) activity > RuBisCo assembly > assembly factor (BSD2) (1):
- AT3G47650 (DnaJ/Hsp40 cysteine-rich domain superfamily protein)
